Organism: Cucumis sativus L.
Source: MapMan bin assignment (PLAZA 5.0)

ATPase component SYD/BRM/MINU (3):
CsaV3_3G008840, CsaV3_3G014070, CsaV3_6G038290

Component SWI3 (5):
CsaV3_1G000390 CsaV3_4G028080 CsaV3_4G037680 CsaV3_7G023480 CsaV3_UNG115960

Component SWP73 (2):
CsaV3_3G027060, CsaV3_7G006830

Component ARP7 (1):
CsaV3_7G030980

Component BSH (1):
CsaV3_3G015610

MapMan bin: Chromatin organisation > nucleosome remodeling > SWI/SNF chromatin remodeling complexes > core modules
Identifier: 12.4.1.1
Parent bin: Chromatin organisation > nucleosome remodeling > SWI/SNF chromatin remodeling complexes
Child terms with annotated genes: Chromatin organisation > nucleosome remodeling > SWI/SNF chromatin remodeling complexes > core modules > ATPase component SYD/BRM/MINU (3); Chromatin organisation > nucleosome remodeling > SWI/SNF chromatin remodeling complexes > core modules > component SWI3 (5); Chromatin organisation > nucleosome remodeling > SWI/SNF chromatin remodeling complexes > core modules > component SWP73 (2); Chromatin organisation > nucleosome remodeling > SWI/SNF chromatin remodeling complexes > core modules > component ARP7 (1); Chromatin organisation > nucleosome remodeling > SWI/SNF chromatin remodeling complexes > core modules > component BSH (1)
